# Carbapenem biosynthesis - Janthinobacterium agaricidamnosum
KEGG pathway jag00332
Organism: Janthinobacterium agaricidamnosum (Prokaryotes > Bacteria > Betaproteobacteria > Janthinobacterium)
Projected from a reference pathway through KEGG orthologs, so not all of it need apply to this organism.
Class: Metabolism > Biosynthesis of other secondary metabolites

Carbapenems are broad-spectrum beta-lactam antibiotics, which are often considered as the antibiotics of last resort. A naturally occurring carbapenem, thienamycin, was first discovered in Streptomyces cattleya. This diagram shows how a simple carbapenem, carbapenem-3-carboxylate, is synthesized from malonyl-CoA and pyrroline-5-carboxylate. For structurally complex carbapenems, such as thienamycin, olivanic acid, epi-thienamycin and carbapenems of the OA-6129 group, uncertainty remains about the mechanism and timing for the inversion of the C-5 carbapenam bridgehead, the desaturation of the C-2/C-3 bond and the attachment of the C-2 and C-6 side chains.

Reactions:
- L-Glutamate => L-Glutamyl 5-phosphate. ATP + L-Glutamate <=> ADP + L-Glutamyl 5-phosphate (R00239, EC 2.7.2.11). Catalysed by glutamate 5-kinase: proB (GJA_4365).
- L-Glutamyl 5-phosphate => L-Glutamate 5-semialdehyde. L-Glutamate 5-semialdehyde + Orthophosphate + NADP+ <=> L-Glutamyl 5-phosphate + NADPH + H+ (R03313, EC 1.2.1.41). Catalysed by glutamate-5-semialdehyde dehydrogenase: proA (GJA_407).
